# Cellular respiration > oxidative phosphorylation > NADH dehydrogenase complex > module P (proton translocation) > component ND6/NQO10

Organism: Cucumis sativus L.
Source: MapMan bin assignment (PLAZA 5.0)

Genes assigned to this bin (1):
- CsaV3_UNG208670

Identifier: 2.4.1.3.7
Parent bin: Cellular respiration > oxidative phosphorylation > NADH dehydrogenase complex > module P (proton translocation)
